# Coenzyme metabolism > iron-sulfur cluster assembly machinery > mitochondrial ISC system > transfer phase > chaperone (HSCB)

Organism: Brassica oleracea
Source: MapMan bin assignment (PLAZA 5.0)

Genes assigned to this bin (2):
- BolC3t12860H
- BolC9t59784H

Identifier: 7.11.2.2.6
Parent bin: Coenzyme metabolism > iron-sulfur cluster assembly machinery > mitochondrial ISC system > transfer phase
